Formation and hydrolysis of cholesterol esters in Pongo abelii
Subsystem of 9601 (GEMsforTrophicLevels), a genome-scale metabolic model of Pongo abelii. It holds 179 reactions and 4 genes.

1. HMR_3537
   cholesterol-ester plasma pool -> 0.0001 cholesterol-ester-10,13,16,19-docosa + 0.0001 cholesterol-ester-10,13,16-docosa + 0.0001 cholesterol-ester-10-hepta + 0.0001 cholesterol-ester-11,14,17-eico + 0.0001 cholesterol-ester-11,14-eicosa + 0.0001 cholesterol-ester-11-docose + 0.0001 cholesterol-ester-11-eico + 0.0001 cholesterol-ester-12,15,18,21-tetracosa + 0.0001 cholesterol-ester-13,16,19-doco + 0.0001 cholesterol-ester-13,16-docosa + 0.0001 cholesterol-ester-13-docose + 0.0001 cholesterol-ester-13-eicose + 0.0001 cholesterol-ester-13-octade + 0.0001 cholesterol-ester-15-tetra + 0.0041 cholesterol-ester-4,7,10,13,16,19-doco + 0.0001 cholesterol-ester-4,7,10,13,16-docosa + 0.0071 cholesterol-ester-5,8,11,14,17-eico + 0.0001 cholesterol-ester-5,8,11-eico + 0.0001 cholesterol-ester-5-tetra + 0.0001 cholesterol-ester-6,9,12,15,18,21-tetra + 0.0001 cholesterol-ester-6,9,12,15,18-tetraco + 0.0001 cholesterol-ester-6,9,12,15-octa + 0.0001 cholesterol-ester-6,9-octa + 0.0001 cholesterol-ester-7,10,13,16,19-docosa + 0.0001 cholesterol-ester-7,10,13,16-docosa + 0.0406 cholesterol-ester-7-hexa + 0.0001 cholesterol-ester-7-octade + 0.0001 cholesterol-ester-7-tetrade + 0.0001 cholesterol-ester-8,11,14,17-eico + 0.0001 cholesterol-ester-8,11-eico + 0.0001 cholesterol-ester-9,12,15,18,21-tetra + 0.0001 cholesterol-ester-9,12,15,18-tetraco + 0.0001 cholesterol-ester-9-eicose + 0.0001 cholesterol-ester-9-heptade + 0.0001 cholesterol-ester-9-octa + 0.0001 cholesterol-ester-9-tetrade + 0.0518 cholesterol-ester-arach + 0.0001 cholesterol-ester-cis-vac + 0.005 cholesterol-ester-dihomo-gamma + 0.0001 cholesterol-ester-docosa + 0.0001 cholesterol-ester-eico + 0.0001 cholesterol-ester-gamma-lin + 0.0001 cholesterol-ester-heneico + 0.0001 cholesterol-ester-hepta + 0.0001 cholesterol-ester-hexacosa + 0.0001 cholesterol-ester-hexecose + 0.0001 cholesterol-ester-laur + 0.5254 cholesterol-ester-lin + 0.0061 cholesterol-ester-linolen + 0.0081 cholesterol-ester-myrist + 0.0001 cholesterol-ester-nanode + 0.1958 cholesterol-ester-ol + 0.138 cholesterol-ester-palm + 0.0001 cholesterol-ester-palmn + 0.0001 cholesterol-ester-penta + 0.0132 cholesterol-ester-stea + 0.0001 cholesterol-ester-tetraco + 0.0001 cholesterol-ester-trico + 0.0001 cholesterol-ester-tridec  (lysosome)

2. HMR_3584, EC 3.1.1.13
   cholesterol-ester-10,13,16,19-docosa + H2O -> 10,13,16,19-docosatetraenoic acid + cholesterol + H+  (lysosome)
   Genes: LIPA or ENSPPYG00000019875

3. HMR_3596, EC 3.1.1.13
   cholesterol-ester-10,13,16-docosa + H2O -> 10,13,16-docosatriynoic acid + cholesterol + H+  (lysosome)
   Genes: LIPA or ENSPPYG00000019875

4. HMR_3549, EC 3.1.1.13
   cholesterol-ester-10-hepta + H2O -> (10Z)-heptadecenoic acid + cholesterol + H+  (lysosome)
   Genes: LIPA or ENSPPYG00000019875

5. HMR_3582, EC 3.1.1.13
   cholesterol-ester-11,14,17-eico + H2O -> (11Z,14Z,17Z)-eicosatrienoic acid + cholesterol + H+  (lysosome)
   Genes: LIPA or ENSPPYG00000019875

6. HMR_3594, EC 3.1.1.13
   cholesterol-ester-11,14-eicosa + H2O -> (11Z,14Z)-eicosadienoic acid + cholesterol + H+  (lysosome)
   Genes: LIPA or ENSPPYG00000019875

7. HMR_3568, EC 3.1.1.13
   cholesterol-ester-11-docose + H2O -> cholesterol + cis-cetoleic acid + H+  (lysosome)
   Genes: LIPA or ENSPPYG00000019875

8. HMR_3561, EC 3.1.1.13
   cholesterol-ester-11-eico + H2O -> cholesterol + cis-gondoic acid + H+  (lysosome)
   Genes: LIPA or ENSPPYG00000019875

9. HMR_3585, EC 3.1.1.13
   cholesterol-ester-12,15,18,21-tetracosa + H2O -> 12,15,18,21-tetracosatetraenoic acid + cholesterol + H+  (lysosome)
   Genes: LIPA or ENSPPYG00000019875

10. HMR_3583, EC 3.1.1.13
   cholesterol-ester-13,16,19-doco + H2O -> 13,16,19-docosatrienoic acid + cholesterol + H+  (lysosome)
   Genes: LIPA or ENSPPYG00000019875

11. HMR_3595, EC 3.1.1.13
   cholesterol-ester-13,16-docosa + H2O -> (13Z,16Z)-docosadienoic acid + cholesterol + H+  (lysosome)
   Genes: LIPA or ENSPPYG00000019875

12. HMR_3567, EC 3.1.1.13
   cholesterol-ester-13-docose + H2O -> cholesterol + cis-erucic acid + H+  (lysosome)
   Genes: LIPA or ENSPPYG00000019875

13. HMR_3560, EC 3.1.1.13
   cholesterol-ester-13-eicose + H2O -> (13Z)-eicosenoic acid + cholesterol + H+  (lysosome)
   Genes: LIPA or ENSPPYG00000019875

14. HMR_3553, EC 3.1.1.13
   cholesterol-ester-13-octade + H2O -> (13Z)-octadecenoic acid + cholesterol + H+  (lysosome)
   Genes: LIPA or ENSPPYG00000019875

15. HMR_3571, EC 3.1.1.13
   cholesterol-ester-15-tetra + H2O -> cholesterol + H+ + nervonic acid  (lysosome)
   Genes: LIPA or ENSPPYG00000019875

16. HMR_3581, EC 3.1.1.13
   cholesterol-ester-4,7,10,13,16,19-doco + H2O -> cholesterol + DHA + H+  (lysosome)
   Genes: LIPA or ENSPPYG00000019875

17. HMR_3593, EC 3.1.1.13
   cholesterol-ester-4,7,10,13,16-docosa + H2O -> (4Z,7Z,10Z,13Z,16Z)-DPA + cholesterol + H+  (lysosome)
   Genes: LIPA or ENSPPYG00000019875

18. HMR_3577, EC 3.1.1.13
   cholesterol-ester-5,8,11,14,17-eico + H2O -> cholesterol + EPA + H+  (lysosome)
   Genes: LIPA or ENSPPYG00000019875

19. HMR_3564, EC 3.1.1.13
   cholesterol-ester-5,8,11-eico + H2O -> cholesterol + H+ + mead acid  (lysosome)
   Genes: LIPA or ENSPPYG00000019875

20. HMR_3543, EC 3.1.1.13
   cholesterol-ester-5-tetra + H2O -> cholesterol + H+ + physeteric acid  (lysosome)
   Genes: LIPA or ENSPPYG00000019875

21. HMR_3580, EC 3.1.1.13
   cholesterol-ester-6,9,12,15,18,21-tetra + H2O -> (6Z,9Z,12Z,15Z,18Z,21Z)-THA + cholesterol + H+  (lysosome)
   Genes: LIPA or ENSPPYG00000019875

22. HMR_3592, EC 3.1.1.13
   cholesterol-ester-6,9,12,15,18-tetraco + H2O -> (6Z,9Z,12Z,15Z,18Z)-TPA + cholesterol + H+  (lysosome)
   Genes: LIPA or ENSPPYG00000019875

23. HMR_3575, EC 3.1.1.13
   cholesterol-ester-6,9,12,15-octa + H2O -> cholesterol + H+ + stearidonic acid  (lysosome)
   Genes: LIPA or ENSPPYG00000019875

24. HMR_3557, EC 3.1.1.13
   cholesterol-ester-6,9-octa + H2O -> (6Z,9Z)-octadecadienoic acid + cholesterol + H+  (lysosome)
   Genes: LIPA or ENSPPYG00000019875

25. HMR_3578, EC 3.1.1.13
   cholesterol-ester-7,10,13,16,19-docosa + H2O -> cholesterol + DPA + H+  (lysosome)
   Genes: LIPA or ENSPPYG00000019875

26. HMR_3590, EC 3.1.1.13
   cholesterol-ester-7,10,13,16-docosa + H2O -> adrenic acid + cholesterol + H+  (lysosome)
   Genes: LIPA or ENSPPYG00000019875

27. HMR_3546, EC 3.1.1.13
   cholesterol-ester-7-hexa + H2O -> 7-palmitoleic acid + cholesterol + H+  (lysosome)
   Genes: LIPA or ENSPPYG00000019875

28. HMR_3556, EC 3.1.1.13
   cholesterol-ester-7-octade + H2O -> (7Z)-octadecenoic acid + cholesterol + H+  (lysosome)
   Genes: LIPA or ENSPPYG00000019875

29. HMR_3542, EC 3.1.1.13
   cholesterol-ester-7-tetrade + H2O -> (7Z)-tetradecenoic acid + cholesterol + H+  (lysosome)
   Genes: LIPA or ENSPPYG00000019875

30. HMR_3576, EC 3.1.1.13
   cholesterol-ester-8,11,14,17-eico + H2O -> cholesterol + H+ + omega-3-arachidonic acid  (lysosome)
   Genes: LIPA or ENSPPYG00000019875

31. HMR_3563, EC 3.1.1.13
   cholesterol-ester-8,11-eico + H2O -> 8,11-eicosadienoic acid + cholesterol + H+  (lysosome)
   Genes: LIPA or ENSPPYG00000019875

32. HMR_3579, EC 3.1.1.13
   cholesterol-ester-9,12,15,18,21-tetra + H2O -> (9Z,12Z,15Z,18Z,21Z)-TPA + cholesterol + H+  (lysosome)
   Genes: LIPA or ENSPPYG00000019875

33. HMR_3591, EC 3.1.1.13
   cholesterol-ester-9,12,15,18-tetraco + H2O -> (9Z,12Z,15Z,18Z)-TTA + cholesterol + H+  (lysosome)
   Genes: LIPA or ENSPPYG00000019875

34. HMR_3562, EC 3.1.1.13
   cholesterol-ester-9-eicose + H2O -> 9-eicosenoic acid + cholesterol + H+  (lysosome)
   Genes: LIPA or ENSPPYG00000019875

35. HMR_3550, EC 3.1.1.13
   cholesterol-ester-9-heptade + H2O -> 9-heptadecylenic acid + cholesterol + H+  (lysosome)
   Genes: LIPA or ENSPPYG00000019875

36. HMR_3555, EC 3.1.1.13
   cholesterol-ester-9-octa + H2O -> cholesterol + elaidate + H+  (lysosome)
   Genes: LIPA or ENSPPYG00000019875

37. HMR_3541, EC 3.1.1.13
   cholesterol-ester-9-tetrade + H2O -> (9E)-tetradecenoic acid + cholesterol + H+  (lysosome)
   Genes: LIPA or ENSPPYG00000019875

38. HMR_3589, EC 3.1.1.13
   cholesterol-ester-arach + H2O -> arachidonate + cholesterol + H+  (lysosome)
   Genes: LIPA or ENSPPYG00000019875
   Evidence: PMID 11230747, 8112342

39. HMR_3554, EC 3.1.1.13
   cholesterol-ester-cis-vac + H2O -> cholesterol + cis-vaccenic acid + H+  (lysosome)
   Genes: LIPA or ENSPPYG00000019875

40. HMR_3588, EC 3.1.1.13
   cholesterol-ester-dihomo-gamma + H2O -> cholesterol + dihomo-gamma-linolenate + H+  (lysosome)
   Genes: LIPA or ENSPPYG00000019875

41. HMR_3566, EC 3.1.1.13
   cholesterol-ester-docosa + H2O -> behenic acid + cholesterol + H+  (lysosome)
   Genes: LIPA or ENSPPYG00000019875

42. HMR_3559, EC 3.1.1.13
   cholesterol-ester-eico + H2O -> cholesterol + eicosanoate + H+  (lysosome)
   Genes: LIPA or ENSPPYG00000019875

43. HMR_3587, EC 3.1.1.13
   cholesterol-ester-gamma-lin + H2O -> cholesterol + gamma-linolenate + H+  (lysosome)
   Genes: LIPA or ENSPPYG00000019875

44. HMR_3565, EC 3.1.1.13
   cholesterol-ester-heneico + H2O -> cholesterol + H+ + henicosanoic acid  (lysosome)
   Genes: LIPA or ENSPPYG00000019875

45. HMR_3548, EC 3.1.1.13
   cholesterol-ester-hepta + H2O -> cholesterol + H+ + margaric acid  (lysosome)
   Genes: LIPA or ENSPPYG00000019875

46. HMR_3572, EC 3.1.1.13
   cholesterol-ester-hexacosa + H2O -> cerotic acid + cholesterol + H+  (lysosome)
   Genes: LIPA or ENSPPYG00000019875

47. HMR_3573, EC 3.1.1.13
   cholesterol-ester-hexecose + H2O -> cholesterol + H+ + ximenic acid  (lysosome)
   Genes: LIPA or ENSPPYG00000019875

48. HMR_3538, EC 3.1.1.13
   cholesterol-ester-laur + H2O -> cholesterol + H+ + lauric acid  (lysosome)
   Genes: LIPA or ENSPPYG00000019875

49. HMR_3586, EC 3.1.1.13
   cholesterol-ester-lin + H2O -> cholesterol + H+ + linoleate  (lysosome)
   Genes: LIPA or ENSPPYG00000019875
   Evidence: PMID 11230747, 8112342

50. HMR_3574, EC 3.1.1.13
   cholesterol-ester-linolen + H2O -> cholesterol + H+ + linolenate  (lysosome)
   Genes: LIPA or ENSPPYG00000019875

51. HMR_3540, EC 3.1.1.13
   cholesterol-ester-myrist + H2O -> cholesterol + H+ + myristic acid  (lysosome)
   Genes: LIPA or ENSPPYG00000019875

52. HMR_3622
   cholesterol-ester plasma pool <-> 0.0001 cholesterol-ester-10,13,16,19-docosa + 0.0001 cholesterol-ester-10,13,16-docosa + 0.0001 cholesterol-ester-10-hepta + 0.0001 cholesterol-ester-11,14,17-eico + 0.0001 cholesterol-ester-11,14-eicosa + 0.0001 cholesterol-ester-11-docose + 0.0001 cholesterol-ester-11-eico + 0.0001 cholesterol-ester-12,15,18,21-tetracosa + 0.0001 cholesterol-ester-13,16,19-doco + 0.0001 cholesterol-ester-13,16-docosa + 0.0001 cholesterol-ester-13-docose + 0.0001 cholesterol-ester-13-eicose + 0.0001 cholesterol-ester-13-octade + 0.0001 cholesterol-ester-15-tetra + 0.0041 cholesterol-ester-4,7,10,13,16,19-doco + 0.0001 cholesterol-ester-4,7,10,13,16-docosa + 0.0071 cholesterol-ester-5,8,11,14,17-eico + 0.0001 cholesterol-ester-5,8,11-eico + 0.0001 cholesterol-ester-5-tetra + 0.0001 cholesterol-ester-6,9,12,15,18,21-tetra + 0.0001 cholesterol-ester-6,9,12,15,18-tetraco + 0.0001 cholesterol-ester-6,9,12,15-octa + 0.0001 cholesterol-ester-6,9-octa + 0.0001 cholesterol-ester-7,10,13,16,19-docosa + 0.0001 cholesterol-ester-7,10,13,16-docosa + 0.0406 cholesterol-ester-7-hexa + 0.0001 cholesterol-ester-7-octade + 0.0001 cholesterol-ester-7-tetrade + 0.0001 cholesterol-ester-8,11,14,17-eico + 0.0001 cholesterol-ester-8,11-eico + 0.0001 cholesterol-ester-9,12,15,18,21-tetra + 0.0001 cholesterol-ester-9,12,15,18-tetraco + 0.0001 cholesterol-ester-9-eicose + 0.0001 cholesterol-ester-9-heptade + 0.0001 cholesterol-ester-9-octa + 0.0001 cholesterol-ester-9-tetrade + 0.0518 cholesterol-ester-arach + 0.0001 cholesterol-ester-cis-vac + 0.005 cholesterol-ester-dihomo-gamma + 0.0001 cholesterol-ester-docosa + 0.0001 cholesterol-ester-eico + 0.0001 cholesterol-ester-gamma-lin + 0.0001 cholesterol-ester-heneico + 0.0001 cholesterol-ester-hepta + 0.0001 cholesterol-ester-hexacosa + 0.0001 cholesterol-ester-hexecose + 0.0001 cholesterol-ester-laur + 0.5254 cholesterol-ester-lin + 0.0061 cholesterol-ester-linolen + 0.0081 cholesterol-ester-myrist + 0.0001 cholesterol-ester-nanode + 0.1958 cholesterol-ester-ol + 0.138 cholesterol-ester-palm + 0.0001 cholesterol-ester-palmn + 0.0001 cholesterol-ester-penta + 0.0132 cholesterol-ester-stea + 0.0001 cholesterol-ester-tetraco + 0.0001 cholesterol-ester-trico + 0.0001 cholesterol-ester-tridec  (endoplasmic reticulum)

53. HMR_3730, EC 3.1.1.13
   cholesterol-ester-10,13,16,19-docosa + H2O -> 10,13,16,19-docosatetraenoic acid + cholesterol + H+  (endoplasmic reticulum)
   Genes: LIPA or ENSPPYG00000019875

54. Acyl Coenzyme A:Cholesterol O-Acyltransferase, EC 2.3.1.26
   cholesterol + lauroyl-CoA -> cholesterol-ester-laur + CoA  (endoplasmic reticulum)
   Genes: SOAT1 or SOAT2

55. Steryl-Ester Acylhydrolase, EC 3.1.1.13
   cholesterol-ester-laur + H2O -> cholesterol + H+ + lauric acid  (endoplasmic reticulum)
   Genes: LIPA or ENSPPYG00000019875

56. Acyl Coenzyme A:Cholesterol O-Acyltransferase, EC 2.3.1.26
   cholesterol + tridecanoyl-CoA -> cholesterol-ester-tridec + CoA  (endoplasmic reticulum)
   Genes: SOAT1 or SOAT2

57. Steryl-Ester Acylhydrolase, EC 3.1.1.13
   cholesterol-ester-tridec + H2O -> cholesterol + H+ + tridecylic acid  (endoplasmic reticulum)
   Genes: LIPA or ENSPPYG00000019875

58. Acyl Coenzyme A:Cholesterol O-Acyltransferase, EC 2.3.1.26
   cholesterol + myristoyl-CoA -> cholesterol-ester-myrist + CoA  (endoplasmic reticulum)
   Genes: SOAT1 or SOAT2

59. Steryl-Ester Acylhydrolase, EC 3.1.1.13
   cholesterol-ester-myrist + H2O -> cholesterol + H+ + myristic acid  (endoplasmic reticulum)
   Genes: LIPA or ENSPPYG00000019875

60. Acyl Coenzyme A:Cholesterol O-Acyltransferase, EC 2.3.1.26
   (9E)-tetradecenoyl-CoA + cholesterol -> cholesterol-ester-9-tetrade + CoA  (endoplasmic reticulum)
   Genes: SOAT1 or SOAT2

61. Steryl-Ester Acylhydrolase, EC 3.1.1.13
   cholesterol-ester-9-tetrade + H2O -> (9E)-tetradecenoic acid + cholesterol + H+  (endoplasmic reticulum)
   Genes: LIPA or ENSPPYG00000019875

62. Acyl Coenzyme A:Cholesterol O-Acyltransferase, EC 2.3.1.26
   (7Z)-tetradecenoyl-CoA + cholesterol -> cholesterol-ester-7-tetrade + CoA  (endoplasmic reticulum)
   Genes: SOAT1 or SOAT2

63. Steryl-Ester Acylhydrolase, EC 3.1.1.13
   cholesterol-ester-7-tetrade + H2O -> (7Z)-tetradecenoic acid + cholesterol + H+  (endoplasmic reticulum)
   Genes: LIPA or ENSPPYG00000019875

64. Acyl Coenzyme A:Cholesterol O-Acyltransferase, EC 2.3.1.26
   5-tetradecenoyl-CoA + cholesterol -> cholesterol-ester-5-tetra + CoA  (endoplasmic reticulum)
   Genes: SOAT1 or SOAT2

65. Steryl-Ester Acylhydrolase, EC 3.1.1.13
   cholesterol-ester-5-tetra + H2O -> cholesterol + H+ + physeteric acid  (endoplasmic reticulum)
   Genes: LIPA or ENSPPYG00000019875

66. Acyl Coenzyme A:Cholesterol O-Acyltransferase, EC 2.3.1.26
   cholesterol + pentadecanoyl-CoA -> cholesterol-ester-penta + CoA  (endoplasmic reticulum)
   Genes: SOAT1 or SOAT2

67. Steryl-Ester Acylhydrolase, EC 3.1.1.13
   cholesterol-ester-penta + H2O -> cholesterol + H+ + pentadecylic acid  (endoplasmic reticulum)
   Genes: LIPA or ENSPPYG00000019875

68. HMR_3632, EC 2.3.1.26
   cholesterol + palmitoyl-CoA -> cholesterol-ester-palm + CoA  (endoplasmic reticulum)
   Genes: SOAT1 or SOAT2
   Evidence: PMID 2760547, 7822296, 9242919

69. HMR_3691, EC 3.1.1.13
   cholesterol-ester-palm + H2O -> cholesterol + H+ + palmitate  (endoplasmic reticulum)
   Genes: LIPA or ENSPPYG00000019875
   Evidence: PMID 11230747, 8112342

70. Acyl Coenzyme A:Cholesterol O-Acyltransferase, EC 2.3.1.26
   7-hexadecenoyl-CoA + cholesterol -> cholesterol-ester-7-hexa + CoA  (endoplasmic reticulum)
   Genes: SOAT1 or SOAT2

71. Steryl-Ester Acylhydrolase, EC 3.1.1.13
   cholesterol-ester-7-hexa + H2O -> 7-palmitoleic acid + cholesterol + H+  (endoplasmic reticulum)
   Genes: LIPA or ENSPPYG00000019875

72. HMR_3634, EC 2.3.1.26
   cholesterol + palmitoleoyl-CoA -> cholesterol-ester-palmn + CoA  (endoplasmic reticulum)
   Genes: SOAT1 or SOAT2
   Evidence: PMID 2760547, 7822296, 9242919

73. HMR_3693, EC 3.1.1.13
   cholesterol-ester-palmn + H2O -> cholesterol + H+ + palmitolate  (endoplasmic reticulum)
   Genes: LIPA or ENSPPYG00000019875
   Evidence: PMID 11230747, 8112342

74. Acyl Coenzyme A:Cholesterol O-Acyltransferase, EC 2.3.1.26
   cholesterol + heptadecanoyl-CoA -> cholesterol-ester-hepta + CoA  (endoplasmic reticulum)
   Genes: SOAT1 or SOAT2

75. Steryl-Ester Acylhydrolase, EC 3.1.1.13
   cholesterol-ester-hepta + H2O -> cholesterol + H+ + margaric acid  (endoplasmic reticulum)
   Genes: LIPA or ENSPPYG00000019875

76. Acyl Coenzyme A:Cholesterol O-Acyltransferase, EC 2.3.1.26
   (10Z)-heptadecenoyl-CoA + cholesterol -> cholesterol-ester-10-hepta + CoA  (endoplasmic reticulum)
   Genes: SOAT1 or SOAT2

77. Steryl-Ester Acylhydrolase, EC 3.1.1.13
   cholesterol-ester-10-hepta + H2O -> (10Z)-heptadecenoic acid + cholesterol + H+  (endoplasmic reticulum)
   Genes: LIPA or ENSPPYG00000019875

78. Acyl Coenzyme A:Cholesterol O-Acyltransferase, EC 2.3.1.26
   9-heptadecenoyl-CoA + cholesterol -> cholesterol-ester-9-heptade + CoA  (endoplasmic reticulum)
   Genes: SOAT1 or SOAT2

79. Steryl-Ester Acylhydrolase, EC 3.1.1.13
   cholesterol-ester-9-heptade + H2O -> 9-heptadecylenic acid + cholesterol + H+  (endoplasmic reticulum)
   Genes: LIPA or ENSPPYG00000019875

80. HMR_3638, EC 2.3.1.26
   cholesterol + stearoyl-CoA -> cholesterol-ester-stea + CoA  (endoplasmic reticulum)
   Genes: SOAT1 or SOAT2
   Evidence: PMID 2760547, 7822296, 9242919

81. HMR_3697, EC 3.1.1.13
   cholesterol-ester-stea + H2O -> cholesterol + H+ + stearate  (endoplasmic reticulum)
   Genes: LIPA or ENSPPYG00000019875
   Evidence: PMID 11230747, 8112342

82. Acyl Coenzyme A:Cholesterol O-Acyltransferase, EC 2.3.1.26
   (13Z)-octadecenoyl-CoA + cholesterol -> cholesterol-ester-13-octade + CoA  (endoplasmic reticulum)
   Genes: SOAT1 or SOAT2

83. Steryl-Ester Acylhydrolase, EC 3.1.1.13
   cholesterol-ester-13-octade + H2O -> (13Z)-octadecenoic acid + cholesterol + H+  (endoplasmic reticulum)
   Genes: LIPA or ENSPPYG00000019875

84. Acyl Coenzyme A:Cholesterol O-Acyltransferase, EC 2.3.1.26
   cholesterol + cis-vaccenoyl-CoA -> cholesterol-ester-cis-vac + CoA  (endoplasmic reticulum)
   Genes: SOAT1 or SOAT2

85. Steryl-Ester Acylhydrolase, EC 3.1.1.13
   cholesterol-ester-cis-vac + H2O -> cholesterol + cis-vaccenic acid + H+  (endoplasmic reticulum)
   Genes: LIPA or ENSPPYG00000019875

86. HMR_3641, EC 2.3.1.26
   cholesterol + oleoyl-CoA -> cholesterol-ester-ol + CoA  (endoplasmic reticulum)
   Genes: SOAT1 or SOAT2
   Evidence: PMID 2760547, 7822296, 9242919

87. HMR_3700, EC 3.1.1.13
   cholesterol-ester-ol + H2O -> cholesterol + H+ + oleate  (endoplasmic reticulum)
   Genes: LIPA or ENSPPYG00000019875
   Evidence: PMID 11230747, 8112342

88. Acyl Coenzyme A:Cholesterol O-Acyltransferase, EC 2.3.1.26
   (9E)-octadecenoyl-CoA + cholesterol -> cholesterol-ester-9-octa + CoA  (endoplasmic reticulum)
   Genes: SOAT1 or SOAT2

89. Steryl-Ester Acylhydrolase, EC 3.1.1.13
   cholesterol-ester-9-octa + H2O -> cholesterol + elaidate + H+  (endoplasmic reticulum)
   Genes: LIPA or ENSPPYG00000019875

90. HMR_3643, EC 2.3.1.26
   (7Z)-octadecenoyl-CoA + cholesterol -> cholesterol-ester-7-octade + CoA  (endoplasmic reticulum)
   Genes: SOAT1 or SOAT2

91. HMR_3702, EC 3.1.1.13
   cholesterol-ester-7-octade + H2O -> (7Z)-octadecenoic acid + cholesterol + H+  (endoplasmic reticulum)
   Genes: LIPA or ENSPPYG00000019875

92. Acyl Coenzyme A:Cholesterol O-Acyltransferase, EC 2.3.1.26
   (6Z,9Z)-octadecadienoyl-CoA + cholesterol -> cholesterol-ester-6,9-octa + CoA  (endoplasmic reticulum)
   Genes: SOAT1 or SOAT2

93. Steryl-Ester Acylhydrolase, EC 3.1.1.13
   cholesterol-ester-6,9-octa + H2O -> (6Z,9Z)-octadecadienoic acid + cholesterol + H+  (endoplasmic reticulum)
   Genes: LIPA or ENSPPYG00000019875

94. Acyl Coenzyme A:Cholesterol O-Acyltransferase, EC 2.3.1.26
   cholesterol + nonadecanoyl-CoA -> cholesterol-ester-nanode + CoA  (endoplasmic reticulum)
   Genes: SOAT1 or SOAT2

95. Steryl-Ester Acylhydrolase, EC 3.1.1.13
   cholesterol-ester-nanode + H2O -> cholesterol + H+ + nonadecylic acid  (endoplasmic reticulum)
   Genes: LIPA or ENSPPYG00000019875

96. Acyl Coenzyme A:Cholesterol O-Acyltransferase, EC 2.3.1.26
   cholesterol + eicosanoyl-CoA -> cholesterol-ester-eico + CoA  (endoplasmic reticulum)
   Genes: SOAT1 or SOAT2

97. Steryl-Ester Acylhydrolase, EC 3.1.1.13
   cholesterol-ester-eico + H2O -> cholesterol + eicosanoate + H+  (endoplasmic reticulum)
   Genes: LIPA or ENSPPYG00000019875

98. Acyl Coenzyme A:Cholesterol O-Acyltransferase, EC 2.3.1.26
   (13Z)-eicosenoyl-CoA + cholesterol -> cholesterol-ester-13-eicose + CoA  (endoplasmic reticulum)
   Genes: SOAT1 or SOAT2

99. Steryl-Ester Acylhydrolase, EC 3.1.1.13
   cholesterol-ester-13-eicose + H2O -> (13Z)-eicosenoic acid + cholesterol + H+  (endoplasmic reticulum)
   Genes: LIPA or ENSPPYG00000019875

100. Acyl Coenzyme A:Cholesterol O-Acyltransferase, EC 2.3.1.26
   (11Z)-eicosenoyl-CoA + cholesterol -> cholesterol-ester-11-eico + CoA  (endoplasmic reticulum)
   Genes: SOAT1 or SOAT2

101. Steryl-Ester Acylhydrolase, EC 3.1.1.13
   cholesterol-ester-11-eico + H2O -> cholesterol + cis-gondoic acid + H+  (endoplasmic reticulum)
   Genes: LIPA or ENSPPYG00000019875

102. Acyl Coenzyme A:Cholesterol O-Acyltransferase, EC 2.3.1.26
   9-eicosenoyl-CoA + cholesterol -> cholesterol-ester-9-eicose + CoA  (endoplasmic reticulum)
   Genes: SOAT1 or SOAT2

103. Steryl-Ester Acylhydrolase, EC 3.1.1.13
   cholesterol-ester-9-eicose + H2O -> 9-eicosenoic acid + cholesterol + H+  (endoplasmic reticulum)
   Genes: LIPA or ENSPPYG00000019875

104. Acyl Coenzyme A:Cholesterol O-Acyltransferase, EC 2.3.1.26
   (8Z,11Z)-eicosadienoyl-CoA + cholesterol -> cholesterol-ester-8,11-eico + CoA  (endoplasmic reticulum)
   Genes: SOAT1 or SOAT2

105. Steryl-Ester Acylhydrolase, EC 3.1.1.13
   cholesterol-ester-8,11-eico + H2O -> 8,11-eicosadienoic acid + cholesterol + H+  (endoplasmic reticulum)
   Genes: LIPA or ENSPPYG00000019875

106. Acyl Coenzyme A:Cholesterol O-Acyltransferase, EC 2.3.1.26
   (5Z,8Z,11Z)-eicosatrienoyl-CoA + cholesterol -> cholesterol-ester-5,8,11-eico + CoA  (endoplasmic reticulum)
   Genes: SOAT1 or SOAT2

107. Steryl-Ester Acylhydrolase, EC 3.1.1.13
   cholesterol-ester-5,8,11-eico + H2O -> cholesterol + H+ + mead acid  (endoplasmic reticulum)
   Genes: LIPA or ENSPPYG00000019875

108. Acyl Coenzyme A:Cholesterol O-Acyltransferase, EC 2.3.1.26
   cholesterol + heneicosanoyl-CoA -> cholesterol-ester-heneico + CoA  (endoplasmic reticulum)
   Genes: SOAT1 or SOAT2

109. Steryl-Ester Acylhydrolase, EC 3.1.1.13
   cholesterol-ester-heneico + H2O -> cholesterol + H+ + henicosanoic acid  (endoplasmic reticulum)
   Genes: LIPA or ENSPPYG00000019875

110. Acyl Coenzyme A:Cholesterol O-Acyltransferase, EC 2.3.1.26
   cholesterol + docosanoyl-CoA -> cholesterol-ester-docosa + CoA  (endoplasmic reticulum)
   Genes: SOAT1 or SOAT2

111. Steryl-Ester Acylhydrolase, EC 3.1.1.13
   cholesterol-ester-docosa + H2O -> behenic acid + cholesterol + H+  (endoplasmic reticulum)
   Genes: LIPA or ENSPPYG00000019875

112. Acyl Coenzyme A:Cholesterol O-Acyltransferase, EC 2.3.1.26
   (13Z)-docosenoyl-CoA + cholesterol -> cholesterol-ester-13-docose + CoA  (endoplasmic reticulum)
   Genes: SOAT1 or SOAT2

113. Steryl-Ester Acylhydrolase, EC 3.1.1.13
   cholesterol-ester-13-docose + H2O -> cholesterol + cis-erucic acid + H+  (endoplasmic reticulum)
   Genes: LIPA or ENSPPYG00000019875

114. Acyl Coenzyme A:Cholesterol O-Acyltransferase, EC 2.3.1.26
   (11Z)-docosenoyl-CoA + cholesterol -> cholesterol-ester-11-docose + CoA  (endoplasmic reticulum)
   Genes: SOAT1 or SOAT2

115. Steryl-Ester Acylhydrolase, EC 3.1.1.13
   cholesterol-ester-11-docose + H2O -> cholesterol + cis-cetoleic acid + H+  (endoplasmic reticulum)
   Genes: LIPA or ENSPPYG00000019875

116. Acyl Coenzyme A:Cholesterol O-Acyltransferase, EC 2.3.1.26
   cholesterol + tricosanoyl-CoA -> cholesterol-ester-trico + CoA  (endoplasmic reticulum)
   Genes: SOAT1 or SOAT2

117. Steryl-Ester Acylhydrolase, EC 3.1.1.13
   cholesterol-ester-trico + H2O -> cholesterol + H+ + tricosanoic acid  (endoplasmic reticulum)
   Genes: LIPA or ENSPPYG00000019875

118. Acyl Coenzyme A:Cholesterol O-Acyltransferase, EC 2.3.1.26
   cholesterol + tetracosanoyl-CoA -> cholesterol-ester-tetraco + CoA  (endoplasmic reticulum)
   Genes: SOAT1 or SOAT2

119. Steryl-Ester Acylhydrolase, EC 3.1.1.13
   cholesterol-ester-tetraco + H2O -> cholesterol + H+ + lignocerate  (endoplasmic reticulum)
   Genes: LIPA or ENSPPYG00000019875

120. Acyl Coenzyme A:Cholesterol O-Acyltransferase, EC 2.3.1.26
   (15Z)-tetracosenoyl-CoA + cholesterol -> cholesterol-ester-15-tetra + CoA  (endoplasmic reticulum)
   Genes: SOAT1 or SOAT2

121. Steryl-Ester Acylhydrolase, EC 3.1.1.13
   cholesterol-ester-15-tetra + H2O -> cholesterol + H+ + nervonic acid  (endoplasmic reticulum)
   Genes: LIPA or ENSPPYG00000019875

122. Acyl Coenzyme A:Cholesterol O-Acyltransferase, EC 2.3.1.26
   cholesterol + hexacosanoyl-CoA -> cholesterol-ester-hexacosa + CoA  (endoplasmic reticulum)
   Genes: SOAT1 or SOAT2

123. Steryl-Ester Acylhydrolase, EC 3.1.1.13
   cholesterol-ester-hexacosa + H2O -> cerotic acid + cholesterol + H+  (endoplasmic reticulum)
   Genes: LIPA or ENSPPYG00000019875

124. Acyl Coenzyme A:Cholesterol O-Acyltransferase, EC 2.3.1.26
   cholesterol + hexacosenoyl-CoA -> cholesterol-ester-hexecose + CoA  (endoplasmic reticulum)
   Genes: SOAT1 or SOAT2

125. Steryl-Ester Acylhydrolase, EC 3.1.1.13
   cholesterol-ester-hexecose + H2O -> cholesterol + H+ + ximenic acid  (endoplasmic reticulum)
   Genes: LIPA or ENSPPYG00000019875

126. HMR_3661, EC 2.3.1.26
   cholesterol + linolenoyl-CoA -> cholesterol-ester-linolen + CoA  (endoplasmic reticulum)
   Genes: SOAT1 or SOAT2
   Evidence: PMID 2760547, 7822296, 9242919

127. HMR_3720, EC 3.1.1.13
   cholesterol-ester-linolen + H2O -> cholesterol + H+ + linolenate  (endoplasmic reticulum)
   Genes: LIPA or ENSPPYG00000019875
   Evidence: PMID 11230747, 8112342

128. Acyl Coenzyme A:Cholesterol O-Acyltransferase, EC 2.3.1.26
   (6Z,9Z,12Z,15Z)-octadecatetraenoyl-CoA + cholesterol -> cholesterol-ester-6,9,12,15-octa + CoA  (endoplasmic reticulum)
   Genes: SOAT1 or SOAT2

129. Steryl-Ester Acylhydrolase, EC 3.1.1.13
   cholesterol-ester-6,9,12,15-octa + H2O -> cholesterol + H+ + stearidonic acid  (endoplasmic reticulum)
   Genes: LIPA or ENSPPYG00000019875

130. Acyl Coenzyme A:Cholesterol O-Acyltransferase, EC 2.3.1.26
   (8Z,11Z,14Z,17Z)-eicosatetraenoyl-CoA + cholesterol -> cholesterol-ester-8,11,14,17-eico + CoA  (endoplasmic reticulum)
   Genes: SOAT1 or SOAT2

131. Steryl-Ester Acylhydrolase, EC 3.1.1.13
   cholesterol-ester-8,11,14,17-eico + H2O -> cholesterol + H+ + omega-3-arachidonic acid  (endoplasmic reticulum)
   Genes: LIPA or ENSPPYG00000019875

132. Acyl Coenzyme A:Cholesterol O-Acyltransferase, EC 2.3.1.26
   (5Z,8Z,11Z,14Z,17Z)-eicosapentaenoyl-CoA + cholesterol -> cholesterol-ester-5,8,11,14,17-eico + CoA  (endoplasmic reticulum)
   Genes: SOAT1 or SOAT2

133. Steryl-Ester Acylhydrolase, EC 3.1.1.13
   cholesterol-ester-5,8,11,14,17-eico + H2O -> cholesterol + EPA + H+  (endoplasmic reticulum)
   Genes: LIPA or ENSPPYG00000019875

134. Acyl Coenzyme A:Cholesterol O-Acyltransferase, EC 2.3.1.26
   (7Z,10Z,13Z,16Z,19Z)-docosapentaenoyl-CoA + cholesterol -> cholesterol-ester-7,10,13,16,19-docosa + CoA  (endoplasmic reticulum)
   Genes: SOAT1 or SOAT2

135. Steryl-Ester Acylhydrolase, EC 3.1.1.13
   cholesterol-ester-7,10,13,16,19-docosa + H2O -> cholesterol + DPA + H+  (endoplasmic reticulum)
   Genes: LIPA or ENSPPYG00000019875

136. Acyl Coenzyme A:Cholesterol O-Acyltransferase, EC 2.3.1.26
   (9Z,12Z,15Z,18Z,21Z)-tetracosapentaenoyl-CoA + cholesterol -> cholesterol-ester-9,12,15,18,21-tetra + CoA  (endoplasmic reticulum)
   Genes: SOAT1 or SOAT2

137. Steryl-Ester Acylhydrolase, EC 3.1.1.13
   cholesterol-ester-9,12,15,18,21-tetra + H2O -> (9Z,12Z,15Z,18Z,21Z)-TPA + cholesterol + H+  (endoplasmic reticulum)
   Genes: LIPA or ENSPPYG00000019875

138. Acyl Coenzyme A:Cholesterol O-Acyltransferase, EC 2.3.1.26
   (6Z,9Z,12Z,15Z,18Z,21Z)-tetracosahexaenoyl-CoA + cholesterol -> cholesterol-ester-6,9,12,15,18,21-tetra + CoA  (endoplasmic reticulum)
   Genes: SOAT1 or SOAT2

139. Steryl-Ester Acylhydrolase, EC 3.1.1.13
   cholesterol-ester-6,9,12,15,18,21-tetra + H2O -> (6Z,9Z,12Z,15Z,18Z,21Z)-THA + cholesterol + H+  (endoplasmic reticulum)
   Genes: LIPA or ENSPPYG00000019875

140. Acyl Coenzyme A:Cholesterol O-Acyltransferase, EC 2.3.1.26
   (4Z,7Z,10Z,13Z,16Z,19Z)-docosahexaenoyl-CoA + cholesterol -> cholesterol-ester-4,7,10,13,16,19-doco + CoA  (endoplasmic reticulum)
   Genes: SOAT1 or SOAT2

141. Steryl-Ester Acylhydrolase, EC 3.1.1.13
   cholesterol-ester-4,7,10,13,16,19-doco + H2O -> cholesterol + DHA + H+  (endoplasmic reticulum)
   Genes: LIPA or ENSPPYG00000019875

142. Acyl Coenzyme A:Cholesterol O-Acyltransferase, EC 2.3.1.26
   (11Z,14Z,17Z)-eicosatrienoyl-CoA + cholesterol -> cholesterol-ester-11,14,17-eico + CoA  (endoplasmic reticulum)
   Genes: SOAT1 or SOAT2

143. Steryl-Ester Acylhydrolase, EC 3.1.1.13
   cholesterol-ester-11,14,17-eico + H2O -> (11Z,14Z,17Z)-eicosatrienoic acid + cholesterol + H+  (endoplasmic reticulum)
   Genes: LIPA or ENSPPYG00000019875

144. Acyl Coenzyme A:Cholesterol O-Acyltransferase, EC 2.3.1.26
   13,16,19-docosatrienoyl-CoA + cholesterol -> cholesterol-ester-13,16,19-doco + CoA  (endoplasmic reticulum)
   Genes: SOAT1 or SOAT2

145. Steryl-Ester Acylhydrolase, EC 3.1.1.13
   cholesterol-ester-13,16,19-doco + H2O -> 13,16,19-docosatrienoic acid + cholesterol + H+  (endoplasmic reticulum)
   Genes: LIPA or ENSPPYG00000019875

146. HMR_3671, EC 2.3.1.26
   10,13,16,19-docosatetraenoyl-CoA + cholesterol -> cholesterol-ester-10,13,16,19-docosa + CoA  (endoplasmic reticulum)
   Genes: SOAT1 or SOAT2

147. HMR_3672, EC 2.3.1.26
   12,15,18,21-tetracosatetraenoyl-CoA + cholesterol -> cholesterol-ester-12,15,18,21-tetracosa + CoA  (endoplasmic reticulum)
   Genes: SOAT1 or SOAT2

148. HMR_3731, EC 3.1.1.13
   cholesterol-ester-12,15,18,21-tetracosa + H2O -> 12,15,18,21-tetracosatetraenoic acid + cholesterol + H+  (endoplasmic reticulum)
   Genes: LIPA or ENSPPYG00000019875

149. HMR_3673, EC 2.3.1.26
   cholesterol + linoleoyl-CoA -> cholesterol-ester-lin + CoA  (endoplasmic reticulum)
   Genes: SOAT1 or SOAT2
   Evidence: PMID 2760547, 7822296, 9242919

150. HMR_3732, EC 3.1.1.13
   cholesterol-ester-lin + H2O -> cholesterol + H+ + linoleate  (endoplasmic reticulum)
   Genes: LIPA or ENSPPYG00000019875
   Evidence: PMID 11230747, 8112342

151. HMR_3674, EC 2.3.1.26
   cholesterol + gamma-linolenoyl-CoA -> cholesterol-ester-gamma-lin + CoA  (endoplasmic reticulum)
   Genes: SOAT1 or SOAT2
   Evidence: PMID 2760547, 7822296, 9242919

152. HMR_3733, EC 3.1.1.13
   cholesterol-ester-gamma-lin + H2O -> cholesterol + gamma-linolenate + H+  (endoplasmic reticulum)
   Genes: LIPA or ENSPPYG00000019875
   Evidence: PMID 11230747, 8112342

153. Acyl Coenzyme A:Cholesterol O-Acyltransferase, EC 2.3.1.26
   cholesterol + dihomo-gamma-linolenoyl-CoA -> cholesterol-ester-dihomo-gamma + CoA  (endoplasmic reticulum)
   Genes: SOAT1 or SOAT2

154. Steryl-Ester Acylhydrolase, EC 3.1.1.13
   cholesterol-ester-dihomo-gamma + H2O -> cholesterol + dihomo-gamma-linolenate + H+  (endoplasmic reticulum)
   Genes: LIPA or ENSPPYG00000019875

155. HMR_3676, EC 2.3.1.26
   arachidonyl-CoA + cholesterol -> cholesterol-ester-arach + CoA  (endoplasmic reticulum)
   Genes: SOAT1 or SOAT2
   Evidence: PMID 2760547, 7822296, 9242919

156. HMR_3735, EC 3.1.1.13
   cholesterol-ester-arach + H2O -> arachidonate + cholesterol + H+  (endoplasmic reticulum)
   Genes: LIPA or ENSPPYG00000019875
   Evidence: PMID 11230747, 8112342

157. Acyl Coenzyme A:Cholesterol O-Acyltransferase, EC 2.3.1.26
   (7Z,10Z,13Z,16Z)-docosatetraenoyl-CoA + cholesterol -> cholesterol-ester-7,10,13,16-docosa + CoA  (endoplasmic reticulum)
   Genes: SOAT1 or SOAT2

158. Steryl-Ester Acylhydrolase, EC 3.1.1.13
   cholesterol-ester-7,10,13,16-docosa + H2O -> adrenic acid + cholesterol + H+  (endoplasmic reticulum)
   Genes: LIPA or ENSPPYG00000019875

159. Acyl Coenzyme A:Cholesterol O-Acyltransferase, EC 2.3.1.26
   (9Z,12Z,15Z,18Z)-tetracosatetraenoyl-CoA + cholesterol -> cholesterol-ester-9,12,15,18-tetraco + CoA  (endoplasmic reticulum)
   Genes: SOAT1 or SOAT2

160. Steryl-Ester Acylhydrolase, EC 3.1.1.13
   cholesterol-ester-9,12,15,18-tetraco + H2O -> (9Z,12Z,15Z,18Z)-TTA + cholesterol + H+  (endoplasmic reticulum)
   Genes: LIPA or ENSPPYG00000019875

161. Acyl Coenzyme A:Cholesterol O-Acyltransferase, EC 2.3.1.26
   (6Z,9Z,12Z,15Z,18Z)-tetracosapentaenoyl-CoA + cholesterol -> cholesterol-ester-6,9,12,15,18-tetraco + CoA  (endoplasmic reticulum)
   Genes: SOAT1 or SOAT2

162. Steryl-Ester Acylhydrolase, EC 3.1.1.13
   cholesterol-ester-6,9,12,15,18-tetraco + H2O -> (6Z,9Z,12Z,15Z,18Z)-TPA + cholesterol + H+  (endoplasmic reticulum)
   Genes: LIPA or ENSPPYG00000019875

163. Acyl Coenzyme A:Cholesterol O-Acyltransferase, EC 2.3.1.26
   (4Z,7Z,10Z,13Z,16Z)-docosapentaenoyl-CoA + cholesterol -> cholesterol-ester-4,7,10,13,16-docosa + CoA  (endoplasmic reticulum)
   Genes: SOAT1 or SOAT2

164. Steryl-Ester Acylhydrolase, EC 3.1.1.13
   cholesterol-ester-4,7,10,13,16-docosa + H2O -> (4Z,7Z,10Z,13Z,16Z)-DPA + cholesterol + H+  (endoplasmic reticulum)
   Genes: LIPA or ENSPPYG00000019875

165. Acyl Coenzyme A:Cholesterol O-Acyltransferase, EC 2.3.1.26
   (11Z,14Z)-eicosadienoyl-CoA + cholesterol -> cholesterol-ester-11,14-eicosa + CoA  (endoplasmic reticulum)
   Genes: SOAT1 or SOAT2

166. Steryl-Ester Acylhydrolase, EC 3.1.1.13
   cholesterol-ester-11,14-eicosa + H2O -> (11Z,14Z)-eicosadienoic acid + cholesterol + H+  (endoplasmic reticulum)
   Genes: LIPA or ENSPPYG00000019875

167. Acyl Coenzyme A:Cholesterol O-Acyltransferase, EC 2.3.1.26
   (13Z,16Z)-docosadienoyl-CoA + cholesterol -> cholesterol-ester-13,16-docosa + CoA  (endoplasmic reticulum)
   Genes: SOAT1 or SOAT2

168. Steryl-Ester Acylhydrolase, EC 3.1.1.13
   cholesterol-ester-13,16-docosa + H2O -> (13Z,16Z)-docosadienoic acid + cholesterol + H+  (endoplasmic reticulum)
   Genes: LIPA or ENSPPYG00000019875

169. HMR_3683, EC 2.3.1.26
   10,13,16-docosatrienoyl-CoA + cholesterol -> cholesterol-ester-10,13,16-docosa + CoA  (endoplasmic reticulum)
   Genes: SOAT1 or SOAT2

170. HMR_3742, EC 3.1.1.13
   cholesterol-ester-10,13,16-docosa + H2O -> 10,13,16-docosatriynoic acid + cholesterol + H+  (endoplasmic reticulum)
   Genes: LIPA or ENSPPYG00000019875

171. HMR_3539, EC 3.1.1.13
   cholesterol-ester-tridec + H2O -> cholesterol + H+ + tridecylic acid  (lysosome)
   Genes: LIPA or ENSPPYG00000019875

172. HMR_3544, EC 3.1.1.13
   cholesterol-ester-penta + H2O -> cholesterol + H+ + pentadecylic acid  (lysosome)
   Genes: LIPA or ENSPPYG00000019875

173. HMR_3545, EC 3.1.1.13
   cholesterol-ester-palm + H2O -> cholesterol + H+ + palmitate  (lysosome)
   Genes: LIPA or ENSPPYG00000019875
   Evidence: PMID 11230747, 8112342

174. HMR_3547, EC 3.1.1.13
   cholesterol-ester-palmn + H2O -> cholesterol + H+ + palmitolate  (lysosome)
   Genes: LIPA or ENSPPYG00000019875

175. HMR_3551, EC 3.1.1.13
   cholesterol-ester-stea + H2O -> cholesterol + H+ + stearate  (lysosome)
   Genes: LIPA or ENSPPYG00000019875
   Evidence: PMID 11230747, 8112342

176. HMR_3552, EC 3.1.1.13
   cholesterol-ester-ol + H2O -> cholesterol + H+ + oleate  (lysosome)
   Genes: LIPA or ENSPPYG00000019875
   Evidence: PMID 11230747, 8112342

177. HMR_3558, EC 3.1.1.13
   cholesterol-ester-nanode + H2O -> cholesterol + H+ + nonadecylic acid  (lysosome)
   Genes: LIPA or ENSPPYG00000019875

178. HMR_3569, EC 3.1.1.13
   cholesterol-ester-trico + H2O -> cholesterol + H+ + tricosanoic acid  (lysosome)
   Genes: LIPA or ENSPPYG00000019875

179. HMR_3570, EC 3.1.1.13
   cholesterol-ester-tetraco + H2O -> cholesterol + H+ + lignocerate  (lysosome)
   Genes: LIPA or ENSPPYG00000019875